Peptidoglycan biosynthesis in Herbaspirillum seropedicae SmR1

Class: Cell wall biogenesis. Proteins placed by automatic annotation (unreviewed entries).

Member: D-alanine--D-alanine ligase (EC 6.3.2.4). Genes: ddlB (Hsero_0338, D8IW66)
  2 D-alanine + ATP = D-alanyl-D-alanine + ADP + phosphate + H(+) [RHEA:11224]
Member: UDP-N-acetylmuramate dehydrogenase (EC 1.3.1.98). Genes: murB (Hsero_1426, D8IPC2)
  UDP-N-acetyl-alpha-D-muramate + NADP(+) = UDP-N-acetyl-3-O-(1-carboxyvinyl)-alpha-D-glucosamine + NADPH + H(+) [RHEA:12248]
Member: glutamate racemase (EC 5.1.1.3). Genes: murI (Hsero_1542, D8IQ10)
  L-glutamate = D-glutamate [RHEA:12813]
Member: UDP-N-acetylmuramoyl-L-alanine--D-glutamate ligase (EC 6.3.2.9). Genes: murD (Hsero_0334, D8IW62)
  UDP-N-acetyl-alpha-D-muramoyl-L-alanine + D-glutamate + ATP = UDP-N-acetyl-alpha-D-muramoyl-L-alanyl-D-glutamate + ADP + phosphate + H(+) [RHEA:16429]
Member: UDP-N-acetylglucosamine 1-carboxyvinyltransferase (EC 2.5.1.7). Genes: murA (Hsero_4071, D8ITB1)
  phosphoenolpyruvate + UDP-N-acetyl-alpha-D-glucosamine = UDP-N-acetyl-3-O-(1-carboxyvinyl)-alpha-D-glucosamine + phosphate [RHEA:18681]
Member: UDP-N-acetylmuramate--L-alanine ligase (EC 6.3.2.8). Genes: murC (Hsero_0337, D8IW65)
  UDP-N-acetyl-alpha-D-muramate + L-alanine + ATP = UDP-N-acetyl-alpha-D-muramoyl-L-alanine + ADP + phosphate + H(+) [RHEA:23372]
Member: UDP-N-acetylmuramoyl-L-alanyl-D-glutamate--2,6-diaminopimelate ligase (EC 6.3.2.13). Genes: murE (Hsero_0331, D8IW59)
  UDP-N-acetyl-alpha-D-muramoyl-L-alanyl-D-glutamate + meso-2,6-diaminopimelate + ATP = UDP-N-acetyl-alpha-D-muramoyl-L-alanyl-gamma-D-glutamyl-meso-2,6-diaminopimelate + ADP + phosphate + H(+) [RHEA:23676]
Member: peptidoglycan glycosyltransferase (EC 2.4.99.28). Genes: mrcA (Hsero_1389, D8IP85), mrcA (Hsero_4179, D8ITL9), ftsW (Hsero_0335, D8IW63), mtgA (Hsero_0402, D8IX52), ftsW (Hsero_4666, D8IY10), pbpC (Hsero_2938, D8IZT6)
  [GlcNAc-(1->4)-Mur2Ac(oyl-L-Ala-gamma-D-Glu-L-Lys-D-Ala-D-Ala)](n)-di-trans,octa-cis-undecaprenyl diphosphate + beta-D-GlcNAc-(1->4)-Mur2Ac(oyl-L-Ala-gamma-D-Glu-L-Lys-D-Ala-D-Ala)-di-trans,octa-cis-undecaprenyl diphosphate = [GlcNAc-(1->4)-Mur2Ac(oyl-L-Ala-gamma-D-Glu-L-Lys-D-Ala-D-Ala)](n+1)-di-trans,octa-cis-undecaprenyl diphosphate + di-trans,octa-cis-undecaprenyl diphosphate + H(+) [RHEA:23708]
Member: UDP-N-acetylmuramoyl-tripeptide--D-alanyl-D-alanine ligase (EC 6.3.2.10). Genes: murF (Hsero_0332, D8IW60)
  D-alanyl-D-alanine + UDP-N-acetyl-alpha-D-muramoyl-L-alanyl-gamma-D-glutamyl-meso-2,6-diaminopimelate + ATP = UDP-N-acetyl-alpha-D-muramoyl-L-alanyl-gamma-D-glutamyl-meso-2,6-diaminopimeloyl-D-alanyl-D-alanine + ADP + phosphate + H(+) [RHEA:28374]
Member: phospho-N-acetylmuramoyl-pentapeptide-transferase (EC 2.7.8.13). Genes: mraY (Hsero_0333, D8IW61)
  UDP-N-acetyl-alpha-D-muramoyl-L-alanyl-gamma-D-glutamyl-meso-2,6-diaminopimeloyl-D-alanyl-D-alanine + di-trans,octa-cis-undecaprenyl phosphate = di-trans,octa-cis-undecaprenyl diphospho-N-acetyl-alpha-D-muramoyl-L-alanyl-D-glutamyl-meso-2,6-diaminopimeloyl-D-alanyl-D-alanine + UMP [RHEA:28386]
Member: undecaprenyldiphospho-muramoylpentapeptide beta-N-acetylglucosaminyltransferase (EC 2.4.1.227). Genes: murG (Hsero_0336, D8IW64)
  di-trans,octa-cis-undecaprenyl diphospho-N-acetyl-alpha-D-muramoyl-L-alanyl-D-glutamyl-meso-2,6-diaminopimeloyl-D-alanyl-D-alanine + UDP-N-acetyl-alpha-D-glucosamine = di-trans,octa-cis-undecaprenyl diphospho-[N-acetyl-alpha-D-glucosaminyl-(1->4)]-N-acetyl-alpha-D-muramoyl-L-alanyl-D-glutamyl-meso-2,6-diaminopimeloyl-D-alanyl-D-alanine + UDP + H(+) [RHEA:31227]
Other members. Genes: mviN (Hsero_1392, D8IP88), Hsero_1868 (D8IRQ3), dacC (Hsero_4308, D8IUP5), ftsI (Hsero_0330, D8IW58), mrdA (Hsero_4665, D8IY09)
